vernolate biosynthesis II

Organism: Prunus avium
Source: SweetcherryCyc enzyme list, placed on PMN pathways by enzyme name (computationally predicted pathway/genome database)

Identifier: PWY-7634
Synonyms: vernolic acid biosynthesis II
Pathway class: Vernolate Biosynthesis
Linked pathways: a [glycerolipid]-linoleate -> linoleate biosynthesis I (plants)
Expected taxonomic range: Viridiplantae
Expected taxonomic range: Viridiplantae
References: PMID 8267615, 8489257, 11842164, 9572738

Summary (from the reference record of this pathway):
General Background Vernolate (vernolic acid) is an unusual fatty acid with an 18-carbon chain that contains a cis double bond at position 9 and an epoxy group at positions 12-13. This unusual fatty acid is found in high concentration (from 60 up to 75%) in seed oils of several Asteraceae genera, including Stokesia, Vernonia, and Crepis [PMID 7033990], as well as certain Euphorbiaceae species such as Euphorbia lagascae and Bernardia pulchella. Small amount of vernolate and related epoxy fatty acids are also found in Avena sativa (white oat) [PMID 18707115]. Epoxy fatty acids are valuable products and are widely used as plastisizers. The ability of the epoxy group to crosslink makes vernolate-containing oils useful in adhesives and coating materials such as paint. It can also be used as a precursor of monomeric components of nylon-11 and nylon-12. Several types of enzymes have been reported to catalyze the synthesis of vernolate from linoleate. In Crepis palaestina a fatty acid desaturase-like enzyme is responsible for the epoxidation (see vernolate biosynthesis I) [PMID 9572738]. In the plant Euphorbia lagascae two different enzymes have been described - a peroxygenase that can epoxidize free linoleate to generate vernolate [PMID 8267615, 21784965] (see vernolate biosynthesis III), and a cytochrome P450 enzyme (this pathway). About This Pathway The cytochrome P450 has been reported to act on linoleate bound to phosphatidylcholine [PMID 8489257] as well as on free linoleate [PMID 8267615]. A cDNA encoding the enzyme, CYP726A1, was isolated from Euphorbia lagascae and heterologously expressed in yeast, confirming its proposed activity [PMID 11842164]. Its epoxygenase activity was demonstrated in an in vitro enzyme assay with the labeled substrate sn-1-palmitoyl-sn-2-[1[14C]linoleoyl-phosphatidylcholine. The epoxygenase activity was also demonstrated in an in vivo assay of the transgenic yeast cells when the growth medium was supplied with either linoleate or α-linolenate [PMID 11842164].

Steps:
1. 1-palmitoyl-2-linoleoyl-phosphatidylcholine + a reduced [NADPH-hemoprotein reductase] + dioxygen => 1-palmitoyl-2-vernoloyl-phosphatidylcholine + an oxidized [NADPH-hemoprotein reductase] + H2O (EC 1.14.14.M33; RXN-11671)
   enzyme: linoleate epoxidase, encoded by PAV_SC0000732.1_G050.1.MK, PAV_SC0008518.1_G030.1.MK, PAV_SC0000126.1_G050.1.MK, PAV_SC0000212.1_G920.1.MK, PAV_SC0001747.1_G110.1.MK

Genes (5): PAV_SC0000732.1_G050.1.MK, PAV_SC0008518.1_G030.1.MK, PAV_SC0000126.1_G050.1.MK, PAV_SC0000212.1_G920.1.MK, PAV_SC0001747.1_G110.1.MK
